Organism: Fimbriiglobus ruber. Proteins placed by automatic annotation (unreviewed entries).

Sub-pathway: 2-hydroxy-3-oxobutyl phosphate from D-ribulose 5-phosphate
Step 1 of 1: 3,4-dihydroxy-2-butanone-4-phosphate synthase (EC 4.1.99.12); GTP cyclohydrolase II (EC 3.5.4.25). Genes: ribBA (FRUB_06595, A0A225DLZ6)
  D-ribulose 5-phosphate = (2S)-2-hydroxy-3-oxobutyl phosphate + formate + H(+) [RHEA:18457]
  GTP + 4 H2O = 2,5-diamino-6-hydroxy-4-(5-phosphoribosylamino)-pyrimidine + formate + 2 phosphate + 3 H(+) [RHEA:23704]

Sub-pathway: 5-amino-6-(D-ribitylamino)uracil from GTP
Step 2 of 4: diaminohydroxyphosphoribosylaminopyrimidine deaminase (EC 3.5.4.26); 5-amino-6-(5-phosphoribosylamino)uracil reductase (EC 1.1.1.193). Genes: FRUB_02731 (A0A225DP07)
  2,5-diamino-6-hydroxy-4-(5-phosphoribosylamino)-pyrimidine + H2O + H(+) = 5-amino-6-(5-phospho-D-ribosylamino)uracil + NH4(+) [RHEA:21868]
  5-amino-6-(5-phospho-D-ribitylamino)uracil + NADP(+) = 5-amino-6-(5-phospho-D-ribosylamino)uracil + NADPH + H(+) [RHEA:17845]

Sub-pathway: riboflavin from 2-hydroxy-3-oxobutyl phosphate and 5-amino-6-(D-ribitylamino)uracil
Step 1 of 2: 6,7-dimethyl-8-ribityllumazine synthase (EC 2.5.1.78). Genes: ribH (FRUB_07305, A0A225DPA5)
  (2S)-2-hydroxy-3-oxobutyl phosphate + 5-amino-6-(D-ribitylamino)uracil = 6,7-dimethyl-8-(1-D-ribityl)lumazine + phosphate + 2 H2O + H(+) [RHEA:26152]

Pathway: riboflavin biosynthesis (cofactor biosynthesis) in Fimbriiglobus ruber.
